A KEGG organism pathway
Organism: Glaciimonas sp. PAMC28666 (Prokaryotes > Bacteria > Betaproteobacteria > Glaciimonas)
Genes are placed on KEGG's reference pathway by orthology. The organism may not use every step.

[Reaction sequence 1]
1. L-Glutamate => N-Acetyl-L-glutamate. Acetyl-CoA + L-Glutamate <=> CoA + N-Acetyl-L-glutamate (R00259, EC 2.3.1.1). Catalysed by glutamate N-acetyltransferase / amino-acid N-acetyltransferase: argJ (JQN73_06525); amino-acid N-acetyltransferase: argA (JQN73_03820).
2. N-Acetyl-L-glutamate => N-Acetyl-L-glutamate 5-phosphate. ATP + N-Acetyl-L-glutamate <=> ADP + N-Acetyl-L-glutamate 5-phosphate (R02649, EC 2.7.2.8). Catalysed by acetylglutamate kinase: argB (JQN73_07910).
3. N-Acetyl-L-glutamate 5-phosphate => N-Acetyl-L-glutamate 5-semialdehyde. N-Acetyl-L-glutamate 5-semialdehyde + Orthophosphate + NADP+ <=> N-Acetyl-L-glutamate 5-phosphate + NADPH + H+ (R03443, EC 1.2.1.38). Catalysed by N-acetyl-gamma-glutamyl-phosphate reductase: JQN73_06695.
4. N-Acetyl-L-glutamate 5-semialdehyde => N-Acetylornithine. N-Acetylornithine + 2-Oxoglutarate <=> N-Acetyl-L-glutamate 5-semialdehyde + L-Glutamate (R02283, EC 2.6.1.11). Catalysed by acetylornithine/N-succinyldiaminopimelate aminotransferase: JQN73_04630.
5. N-Acetylornithine => L-Ornithine. N-Acetylornithine + H2O <=> Acetate + L-Ornithine (R00669, EC 3.5.1.16). Catalysed by acetylornithine deacetylase: argE (JQN73_06835), argE (JQN73_16645). Alternatively: N-Acetylornithine + L-Glutamate <=> L-Ornithine + N-Acetyl-L-glutamate (R02282, EC 2.3.1.35). Catalysed by glutamate N-acetyltransferase / amino-acid N-acetyltransferase: argJ.

[Reaction sequence 2]
1. Carbamoyl phosphate + L-Ornithine => L-Citrulline. Carbamoyl phosphate + L-Ornithine <=> Orthophosphate + L-Citrulline (R01398, EC 2.1.3.3). Catalysed by ornithine carbamoyltransferase: argF (JQN73_14790).
2. L-Citrulline + L-Aspartate => N-(L-Arginino)succinate. ATP + L-Citrulline + L-Aspartate <=> AMP + Diphosphate + N-(L-Arginino)succinate (R01954, EC 6.3.4.5). Catalysed by argininosuccinate synthase: JQN73_14785.
3. N-(L-Arginino)succinate => L-Arginine + Fumarate. N-(L-Arginino)succinate <=> Fumarate + L-Arginine (R01086, EC 4.3.2.1). Catalysed by argininosuccinate lyase: argH (JQN73_03675), JQN73_07720.

[Reaction sequence 3 (genes listed for only part of it)]
1. Ammonia => L-Glutamine. Reaction R00253. No gene is listed for this step.
2. L-Glutamine => Carbamoyl phosphate. 2 ATP + L-Glutamine + HCO3- + H2O <=> 2 ADP + Orthophosphate + L-Glutamate + Carbamoyl phosphate (R00575, EC 6.3.5.5). Catalysed by carbamoyl-phosphate synthase large subunit: carB (JQN73_19020); carbamoyl-phosphate synthase small subunit: carA (JQN73_19015).
3. Carbamoyl phosphate => L-Citrulline. Reaction R01398 (argF), as in step 1 of reaction sequence 2.
4. L-Citrulline => N-(L-Arginino)succinate. Reaction R01954 (JQN73_14785), as in step 2 of reaction sequence 2.
5. N-(L-Arginino)succinate => L-Arginine. Reaction R01086 (argH, JQN73_07720), as in step 3 of reaction sequence 2.
6. L-Arginine => CO2 + Ammonia. L-Arginine + 2 H2O <=> L-Ornithine + CO2 + 2 Ammonia (R13308, EC 3.5.3.27). Catalysed by arginine dihydrolase: JQN73_07760.

[Further reactions]
N-Acetyl-L-citrulline => L-Citrulline. N-Acetyl-L-citrulline + H2O <=> Acetate + L-Citrulline (R09107, EC 3.5.1.16). Catalysed by acetylornithine deacetylase: argE.
L-Glutamate <=> Ammonia. L-Glutamate + NAD+ + H2O <=> 2-Oxoglutarate + Ammonia + NADH + H+ (R00243, EC 1.4.1.2, 1.4.1.3). Catalysed by glutamate dehydrogenase (NAD(P)+): JQN73_06780; glutamate dehydrogenase: JQN73_21560.
L-Glutamate <=> Ammonia. L-Glutamate + NADP+ + H2O <=> 2-Oxoglutarate + Ammonia + NADPH + H+ (R00248, EC 1.4.1.3). Catalysed by glutamate dehydrogenase (NAD(P)+): JQN73_06780.
L-Glutamine => Ammonia. L-Glutamine + H2O <=> L-Glutamate + Ammonia (R00256, EC 6.3.5.5). Catalysed by carbamoyl-phosphate synthase large subunit: carB; carbamoyl-phosphate synthase small subunit: carA.
Urea => Ammonia + HCO3-. Urea + 2 H2O <=> HCO3- + 2 Ammonia (R13420, EC 3.5.1.5). Catalysed by urease subunit alpha: ureC (JQN73_17715); urease subunit beta: JQN73_17720; urease subunit gamma: JQN73_17725.
2-Oxoglutarate => L-Glutamate. L-Alanine + 2-Oxoglutarate <=> Pyruvate + L-Glutamate (R00258, EC 2.6.1.2). Catalysed by alanine-synthesizing transaminase: JQN73_19285.

Name of this pathway: Arginine biosynthesis - Glaciimonas sp. PAMC28666
KEGG pathway glc00220
Class: Metabolism > Amino acid metabolism

[Modules complete in this genome]
Ornithine biosynthesis, glutamate => ornithine (M00028)
Arginine biosynthesis, ornithine => arginine (M00844)
